Organism: Emcibacter nanhaiensis. Proteins placed by automatic annotation (unreviewed entries).

Sub-pathway: adenosylcobalamin from cob(II)yrinate a,c-diamide
Step 2 of 7: corrinoid adenosyltransferase (EC 2.5.1.17). Genes: FIV46_05985 (A0A501PN84)
  2 cob(II)yrinate a,c diamide + reduced [electron-transfer flavoprotein] + 2 ATP = 2 adenosylcob(III)yrinate a,c-diamide + 2 triphosphate + oxidized [electron-transfer flavoprotein] + 3 H(+) [RHEA:11528]
  2 cob(II)alamin + reduced [electron-transfer flavoprotein] + 2 ATP = 2 adenosylcob(III)alamin + 2 triphosphate + oxidized [electron-transfer flavoprotein] + 3 H(+) [RHEA:28671]
Step 2 of 7: corrinoid adenosyltransferase (EC 2.5.1.17). Genes: cobO (FIV46_07885, A0A501PKM4)
  2 cob(II)alamin + reduced [electron-transfer flavoprotein] + 2 ATP = 2 adenosylcob(III)alamin + 2 triphosphate + oxidized [electron-transfer flavoprotein] + 3 H(+) [RHEA:28671]
  2 cob(II)yrinate a,c diamide + reduced [electron-transfer flavoprotein] + 2 ATP = 2 adenosylcob(III)yrinate a,c-diamide + 2 triphosphate + oxidized [electron-transfer flavoprotein] + 3 H(+) [RHEA:11528]
Step 5 of 7: adenosylcobinamide-phosphate guanylyltransferase (EC 2.7.7.62); adenosylcobinamide kinase (EC 2.7.1.156). Genes: cobU (FIV46_07905, A0A501PLB4)
  adenosylcob(III)inamide phosphate + GTP + H(+) = adenosylcob(III)inamide-GDP + diphosphate [RHEA:22712]
  adenosylcob(III)inamide + GTP = adenosylcob(III)inamide phosphate + GDP + H(+) [RHEA:15765]
  adenosylcob(III)inamide + ATP = adenosylcob(III)inamide phosphate + ADP + H(+) [RHEA:15769]
Step 7 of 7: adenosylcobinamide-GDP ribazoletransferase (EC 2.7.8.26). Genes: cobS (FIV46_07895, A0A501PJE7)
  alpha-ribazole 5'-phosphate + adenosylcob(III)inamide-GDP = adenosylcob(III)alamin 5'-phosphate + GMP + H(+) [RHEA:23560]
  alpha-ribazole + adenosylcob(III)inamide-GDP = adenosylcob(III)alamin + GMP + H(+) [RHEA:16049]

Not placed at a step:
Other members. Genes: cobQ (FIV46_12990, A0A501PGU2), cobD (FIV46_07875, A0A501PLJ6)

Pathway: adenosylcobalamin biosynthesis (cofactor biosynthesis) in Emcibacter nanhaiensis.
